Cellular respiration > oxidative phosphorylation > cytochrome c > CCM cytochrome c maturation system (system I) > CcmABC complex
Olea europaea, MapMan bin assignment (PLAZA 5.0)

Identifier: 2.4.4.2.1
Parent bin: Cellular respiration > oxidative phosphorylation > cytochrome c > CCM cytochrome c maturation system (system I)
Child terms with annotated genes: Cellular respiration > oxidative phosphorylation > cytochrome c > CCM cytochrome c maturation system (system I) > CcmABC complex > ATP-binding component CcmA (2)

Cellular respiration > oxidative phosphorylation > cytochrome c > CCM cytochrome c maturation system (system I) > CcmABC complex > ATP-binding component CcmA (2):
Oeu043498.1, Oeu021254.1
